Lysosome - Aeromonas dhakensis
KEGG pathway adh04142
Organism: Aeromonas dhakensis (Prokaryotes > Bacteria > other Gammaproteobacteria > Aeromonas)
Derived from the reference map by orthology, which does not show that the pathway is active here.
Class: Cellular Processes > Transport and catabolism

[Genes]
* CK627_10260: beta-hexosaminidase [K12373; EC 3.2.1.52]
* CK627_18440: beta-N-acetylhexosaminidase [K12373; EC 3.2.1.52]
* CK627_18730: hyaluronidase [K01197; EC 3.2.1.35]
